Enzyme: Wnk3
Organism: Mus musculus (translated from human by orthology)
Modification: phosphorylation
Protein name: Serine/threonine-protein kinase WNK3

Substrates and sites (the sources may list a subunit or partner of the modifying enzyme):
1. Slc12a6: Ser96 [PhosphoSite, SIGNOR; PMID 24043619]; Thr991 [PhosphoSite, SIGNOR; PMID 24043619]; Thr1048 [PhosphoSite, SIGNOR; PMID 24043619]
2. Wnk1: Ser382 [PhosphoSite, SIGNOR, Sparser; PMID 22032326]